One subsystem of EMBL GEMs Haemophilus paracuniculus CCUG 43573, a genome-scale metabolic model of Haemophilus paracuniculus CCUG 43573: 21 reactions and 20 genes.
The model file names no subsystems; reactions are grouped by the subsystem or pathway that their identifiers have in BiGG, VMH, KEGG or MetaCyc, so a group may be only a fragment of its pathway.

1. 3-deoxy-D-arabino-heptulosonate 7-phosphate synthetase, EC 2.5.1.54
   D-Erythrose 4-phosphate + H2O + Phosphoenolpyruvate => 2-Dehydro-3-deoxy-D-arabino-heptonate 7-phosphate + Phosphate  (cytosol)
   Genes: WP_078236587.1 or WP_078236816.1

2. 3-dehydroquinate synthase, EC 4.2.3.4
   2-Dehydro-3-deoxy-D-arabino-heptonate 7-phosphate => 3-Dehydroquinate + Phosphate  (cytosol)
   Genes: WP_078236614.1

3. 3-dehydroquinate dehydratase, irreversible, EC 4.2.1.10
   3-Dehydroquinate => 3-Dehydroshikimate + H2O  (cytosol)
   Genes: WP_078237071.1

4. Shikimate dehydrogenase, EC 1.1.1.282
   3-Dehydroshikimate + H+ + NADPH <=> NADP+ + Shikimate  (cytosol)
   Genes: WP_078237601.1

5. Shikimate kinase, EC 2.7.1.71
   ATP + Shikimate => ADP + H+ + Shikimate 5-phosphate  (cytosol)
   Genes: WP_078236613.1

6. 3-phosphoshikimate 1-carboxyvinyltransferase, EC 2.5.1.19
   Phosphoenolpyruvate + Shikimate 5-phosphate <=> 5-O-(1-Carboxyvinyl)-3-phosphoshikimate + Phosphate  (cytosol)
   Genes: WP_078236864.1

7. Chorismate synthase, EC 4.2.3.5
   5-O-(1-Carboxyvinyl)-3-phosphoshikimate => Chorismate + Phosphate  (cytosol)
   Genes: WP_078236867.1

8. Anthranilate synthase, EC 4.1.3.27
   Chorismate + L-Glutamine => Anthranilate + L-Glutamate + H+ + Pyruvate  (cytosol)
   Genes: (WP_078236522.1 and WP_078237595.1) or (WP_078237295.1 and WP_078237298.1)

9. Anthranilate phosphoribosyltransferase, EC 2.4.2.18
   Anthranilate + 5-Phospho-alpha-D-ribose 1-diphosphate => Diphosphate + N-(5-Phospho-D-ribosyl)anthranilate  (cytosol)
   Genes: WP_078237298.1

10. Phosphoribosylanthranilate isomerase (irreversible), EC 5.3.1.24
   N-(5-Phospho-D-ribosyl)anthranilate => 1-(2-Carboxyphenylamino)-1-deoxy-D-ribulose 5-phosphate  (cytosol)
   Genes: WP_078236888.1

11. Indole-3-glycerol-phosphate synthase, EC 4.1.1.48
   1-(2-Carboxyphenylamino)-1-deoxy-D-ribulose 5-phosphate + H+ => C'-(3-Indolyl)-glycerol 3-phosphate + CO2 + H2O  (cytosol)
   Genes: WP_078236888.1

12. Tryptophan synthase (indoleglycerol phosphate), EC 4.2.1.20
   C'-(3-Indolyl)-glycerol 3-phosphate + L-Serine => Glyceraldehyde 3-phosphate + H2O + L-Tryptophan  (cytosol)
   Genes: WP_078236790.1 and WP_078236791.1

13. Tryptophan synthase (indoleglycerol phosphate), EC 4.2.1.20
   C'-(3-Indolyl)-glycerol 3-phosphate => Glyceraldehyde 3-phosphate + Indole  (cytosol)
   Genes: WP_078236790.1 and WP_078236791.1

14. Tryptophan synthase (indole), EC 4.2.1.20
   Indole + L-Serine => H2O + L-Tryptophan  (cytosol)
   Genes: WP_078236790.1 and WP_078236791.1

15. Phenylalanine transaminase, EC 2.6.1.9
   2-Oxoglutarate + L-Phenylalanine <=> L-Glutamate + Phenylpyruvate  (cytosol)
   Genes: WP_078236823.1 or WP_078236863.1

16. Tyrosine transaminase, EC 2.6.1.1, 2.6.1.5, 2.6.1.57
   2-Oxoglutarate + L-Tyrosine <=> 3-(4-Hydroxyphenyl)pyruvate + L-Glutamate  (cytosol)
   Genes: WP_078236823.1 or WP_078236863.1

17. Chorismate mutase, EC 5.4.99.5
   Chorismate => Prephenate  (cytosol)
   Genes: WP_078236586.1 or WP_078237572.1

18. Prephenate dehydrogenase, EC 1.3.1.12
   NAD+ + Prephenate => 3-(4-Hydroxyphenyl)pyruvate + CO2 + NADH  (cytosol)
   Genes: WP_078236586.1

19. Prephenate dehydratase, EC 4.2.1.91
   H+ + Prephenate => CO2 + H2O + Phenylpyruvate  (cytosol)
   Genes: WP_078237572.1

20. Indole 3 pyruvate decarboxylase, EC 4.1.1.74
   H+ + Indolepyruvate <=> CO2 + Indole 3 acetaldehyde  (cytosol)

21. Phospho-L-tyrosine phosphatase (periplasmic)
   H2O + Phosphotyrosine => Phosphate + L-Tyrosine  (periplasm)
   Genes: WP_078235578.1

Subsystem: Tyrosine, Tryptophan, and Phenylalanine Metabolism